Achn380101 targets
Actinidia chinensis, PlantRegMap

Method: promoter scan with the factor's binding motif, no further support

Genes with the motif in their promoter (636):
Achn269781, Achn197401, Achn193841, Achn160021, Achn305501, Achn112791, Achn057451, Achn167051, Achn180781, Achn353311, Achn047641, Achn260121, Achn242961, Achn189191, Achn222841, Achn131341, Achn161531, Achn263121, Achn275461, Achn240221, Achn283271, Achn079071, Achn233391, Achn222511, Achn364891,
Achn262491, Achn060361, Achn023971, Achn069481, Achn185901, Achn341381, Achn358711, Achn308221, Achn345571, Achn182741, Achn165531, Achn212721, Achn061151, Achn183571, Achn378861, Achn243951, Achn020261, Achn103511, Achn191911, Achn259531, Achn185011, Achn347621, Achn215611, Achn016371, Achn391141,
Achn377351, Achn023011, Achn303341, Achn026001, Achn062821, Achn323731, Achn308441, Achn034111, Achn257531, Achn366081, Achn246841, Achn296361, Achn317171, Achn110971, Achn085781, Achn074721, Achn062701, Achn214411, Achn351931, Achn091231, Achn045151, Achn053161, Achn286981, Achn232731, Achn067641,
Achn172841, Achn255661, Achn172921, Achn362671, Achn225831, Achn116711, Achn325711, Achn216931, Achn097581, Achn050091, Achn153481, Achn006471, Achn125271, Achn341711, Achn378881, Achn293581, Achn198691, Achn313061, Achn000551, Achn338631, Achn203711, Achn219151, Achn045981, Achn100401, Achn296491,
Achn208041, Achn083041, Achn222691, Achn008751, Achn035421, Achn342481, Achn060791, Achn007201, Achn129061, Achn253821, Achn305481, Achn237701, Achn311281, Achn028921, Achn118401, Achn377091, Achn175751, Achn034221, Achn249571, Achn009711, Achn291631, Achn360101, Achn231861, Achn081821, Achn026241,
Achn311831, Achn077081, Achn169041, Achn068511, Achn093931, Achn187361, Achn216571, Achn024001, Achn283631, Achn281561, Achn182011, Achn366371, Achn087731, Achn267501, Achn112821, Achn044201, Achn064151, Achn119681, Achn364421, Achn081661, Achn213021, Achn388811, Achn177801, Achn105371, Achn075131,
Achn153531, Achn011011, Achn332681, Achn102121, Achn198101, Achn249461, Achn191361, Achn291791, Achn249601, Achn302951, Achn018721, Achn332921, Achn119161, Achn272561, Achn015481, Achn001251, Achn130011, Achn082731, Achn172191, Achn210991, Achn128961, Achn182921, Achn209521, Achn242281, Achn321511,
Achn100171, Achn020351, Achn238211, Achn102621, Achn140891, Achn007541, Achn359331, Achn301911, Achn318371, Achn220161, Achn031671, Achn138371, Achn102811, Achn129191, Achn017331, Achn033691, Achn174821, Achn224121, Achn308771, Achn255891, Achn060851, Achn139981, Achn378651, Achn232231, Achn383411,
Achn373751, Achn317351, Achn222881, Achn034671, Achn009361, Achn238911, Achn311481, Achn071381, Achn360511, Achn197551, Achn018521, Achn342831, Achn139111, Achn039331, Achn061391, Achn181621, Achn216801, Achn000431, Achn231831, Achn343721, Achn129361, Achn162441, Achn141821, Achn014521, Achn026721,
Achn280371, Achn050281, Achn109371, Achn160901, Achn313771, Achn061041, Achn174291, Achn384521, Achn296401, Achn205721, Achn314151, Achn269041, Achn107611, Achn357771, Achn036041, Achn130761, Achn369181, Achn031001, Achn151721, Achn068491, Achn094531, Achn145781, Achn203341, Achn238731, Achn360051,
Achn289721, Achn057901, Achn345491, Achn078451, Achn326661, Achn205331, Achn045991, Achn313581, Achn365481, Achn103341, Achn374191, Achn276401, Achn139501, Achn305511, Achn293641, Achn244771, Achn335461, Achn233551, Achn119661, Achn154151, Achn009961, Achn242421, Achn042351, Achn228641, Achn261451,
Achn219071, Achn108671, Achn214841, Achn180521, Achn125731, Achn099571, Achn144341, Achn111991, Achn036431, Achn231271, Achn202181, Achn110181, Achn284531, Achn166161, Achn214581, Achn184741, Achn358401, Achn313751, Achn090651, Achn373941, Achn084051, Achn009001, Achn212961, Achn349551, Achn096371,
Achn115851, Achn248361, Achn301381, Achn070421, Achn291261, Achn322991, Achn294011, Achn126721, Achn075231, Achn148551, Achn189021, Achn181181, Achn354691, Achn171891, Achn071221, Achn291661, Achn139851, Achn133941, Achn317461, Achn266281, Achn068391, Achn061031, Achn218011, Achn345511, Achn021561,
Achn340811, Achn145601, Achn181511, Achn257271, Achn132811, Achn083811, Achn137621, Achn053201, Achn191971, Achn023071, Achn159181, Achn038441, Achn109731, Achn225821, Achn168621, Achn054051, Achn065131, Achn165851, Achn078771, Achn284881, Achn112921, Achn162661, Achn261001, Achn025271, Achn086861,
Achn114701, Achn339751, Achn031281, Achn127061, Achn059831, Achn316751, Achn001201, Achn011351, Achn250731, Achn196871, Achn356051, Achn380421, Achn143421, Achn326351, Achn197351, Achn173521, Achn170771, Achn091681, Achn357281, Achn321301, Achn374051, Achn321341, Achn343211, Achn134061, Achn294941,
Achn057861, Achn215651, Achn079451, Achn109691, Achn352671, Achn273401, Achn383441, Achn027631, Achn223161, Achn262641, Achn110821, Achn280981, Achn337201, Achn108961, Achn059781, Achn003071, Achn165631, Achn273391, Achn011181, Achn222831, Achn057521, Achn240791, Achn384241, Achn227971, Achn357401,
Achn044061, Achn388841, Achn354331, Achn253141, Achn211561, Achn324291, Achn036871, Achn182451, Achn349601, Achn135491, Achn179651, Achn058421, Achn153641, Achn336631, Achn355601, Achn358681, Achn378981, Achn081101, Achn383801, Achn009511, Achn151631, Achn229721, Achn195921, Achn289711, Achn069741,
Achn348421, Achn049561, Achn149081, Achn003351, Achn256561, Achn372451, Achn005861, Achn265561, Achn152691, Achn158881, Achn360501, Achn087901, Achn384041, Achn063061, Achn141061, Achn026011, Achn232221, Achn230971, Achn291311, Achn175121, Achn343761, Achn099601, Achn270601, Achn187491, Achn364901,
Achn164641, Achn185261, Achn166641, Achn062931, Achn056461, Achn128751, Achn223571, Achn198601, Achn305381, Achn196351, Achn174741, Achn229701, Achn055901, Achn032021, Achn174411, Achn099341, Achn237971, Achn360981, Achn136451, Achn044961, Achn305061, Achn390211, Achn148021, Achn127121, Achn314571,
Achn127971, Achn193401, Achn195771, Achn177411, Achn031871, Achn176741, Achn179661, Achn205821, Achn279681, Achn278681, Achn322431, Achn045481, Achn263161, Achn260611, Achn073541, Achn126391, Achn319011, Achn076651, Achn310921, Achn368191, Achn199101, Achn220461, Achn074871, Achn118761, Achn305421,
Achn386321, Achn081121, Achn339701, Achn249471, Achn266111, Achn220631, Achn271651, Achn003791, Achn336411, Achn046951, Achn076551, Achn195931, Achn103541, Achn097951, Achn364311, Achn119791, Achn359351, Achn204231, Achn345371, Achn284681, Achn342021, Achn004801, Achn208391, Achn140781, Achn288031,
Achn181091, Achn286941, Achn066701, Achn258441, Achn296231, Achn116351, Achn364281, Achn185641, Achn274671, Achn112231, Achn253421, Achn002941, Achn069651, Achn389811, Achn282871, Achn025641, Achn078071, Achn325351, Achn211451, Achn197291, Achn253931, Achn349661, Achn073311, Achn276021, Achn247681,
Achn314121, Achn366911, Achn320431, Achn359341, Achn188061, Achn062011, Achn007681, Achn023721, Achn293031, Achn326961, Achn313211, Achn388101, Achn195871, Achn037611, Achn332211, Achn333581, Achn253861, Achn220711, Achn246891, Achn070111, Achn276541, Achn215061, Achn250221, Achn080831, Achn200011,
Achn218761, Achn251511, Achn218951, Achn040101, Achn017411, Achn375421, Achn173211, Achn207591, Achn271461, Achn010501, Achn045871, Achn331681, Achn173031, Achn202431, Achn072931, Achn084291, Achn071311, Achn332131, Achn183541, Achn215581, Achn194931, Achn334311, Achn043111, Achn347941, Achn230351,
Achn011101, Achn060731, Achn164721, Achn347231, Achn040211, Achn199131, Achn336791, Achn285871, Achn229891, Achn025201, Achn114091, Achn062891, Achn143521, Achn159611, Achn019011, Achn212821, Achn052311, Achn241721, Achn035411, Achn150251, Achn212551, Achn019461, Achn004111, Achn193141, Achn265541,
Achn371571, Achn141321, Achn059671, Achn075311, Achn334201, Achn315421, Achn368181, Achn132291, Achn014871, Achn101321, Achn321441
